Organism: Providencia rustigianii DSM 4541
Category: Metabolite Pathway / Metabolic
Propagated by homology from SMP0121348

Reactions among these elements:
1. Hexanoyl-CoA + Hydrogen Ion + an oxidized electron-transfer flavoprotein  => Reduced electron-transfer flavoprotein + (2E)-Hexenoyl-CoA
2. (2E)-Hexenoyl-CoA => 3-Hydroxyhexanoyl-CoA + Water; catalyst: enoyl-CoA hydratase
3. 3-Hydroxyhexanoyl-CoA + NAD => NADH + Hydrogen Ion + 3-Oxohexanoyl-CoA; catalyst: enoyl-CoA hydratase
4. 3-Oxohexanoyl-CoA + Coenzyme A => Acetyl-CoA + Butyryl-CoA; catalyst: acetyl-CoA C-acyltransferase

Proteins:
Long-chain-fatty-acid--CoA ligase; Enoyl-CoA Hydratase

Genes in the diagram:
PROVRUST_05810, PROVRUST_05027, pcaF, fadA, fadJ

Compounds and other labels in the diagram:
(2E)-Hexenoyl-CoA; 3-Hydroxyhexanoyl-CoA; 3-Oxoadipyl-CoA; 3-Oxohexanoyl-CoA; Acetyl-CoA; Adenosine monophosphate; Adenosine triphosphate; an oxidized electron-transfer flavoprotein ; Butyryl-CoA; Caproic acid; Coenzyme A; Fatty acid; Hexanoyl-CoA; Hydrogen Ion; NAD; NADH; Protein; Reduced electron-transfer flavoprotein; Water

Description:
Fatty acid oxidation is also known as beta-oxidation. Fatty acids are an important energy source because they are anhydrous and can be reduced. Fatty acids are good sources of energy as they yield more energy than carbohydrates. The fatty acid oxidation pathway degrades fatty acids into acetyl-CoA under anaerobic and aerobic conditions. Enzymes of this pathway can process short and long chain fatty acids. The first step in the pathway is the conversion of acyl-CoA to enoyl-CoA. The pathway continues in a cycle, each turn removing two carbon atoms from the input acyl-CoA to produce acetyl-CoA. Each turn also produces NADH.

Pathway: Fatty Acid Oxidation (Hexanoate) (SMP0377827, PW384351)